Alternate Carbon Metabolism in Paenibacillus swuensis DY6
Subsystem of EMBL GEMs Paenibacillus swuensis DY6, a genome-scale metabolic model of Paenibacillus swuensis DY6. It holds 92 reactions and 83 genes.
The model file names no subsystems; reactions are grouped by the subsystem or pathway that their identifiers have in BiGG, VMH, KEGG or MetaCyc, so a group may be only a fragment of its pathway.

1. 5-dehydro-D-gluconate reductase (5DGLCNR), EC 1.1.1.69
   5-Dehydro-D-gluconate + H+ + NADPH ⇌ D-Gluconate + NADP+  (cytosol)
   Genes: WP_068604522.1

2. Gluconokinase (GNK), EC 2.7.1.12
   ATP + D-Gluconate → 6-Phospho-D-gluconate + ADP + H+  (cytosol)
   Genes: WP_068608087.1

3. Arbutin 6-phosphate glucohydrolase (AB6PGH), EC 3.2.1.86
   Arbutin 6-phosphate + H2O → D-Glucose 6-phosphate + Hydroquinone  (cytosol)
   Genes: WP_068609784.1

4. Phosphoglucomutase (PGMT), EC 5.4.2.5
   D-Glucose 1-phosphate ⇌ D-Glucose 6-phosphate  (cytosol)
   Genes: WP_068605103.1

5. N-acetylmuramate 6-phosphate hydrolase (ACM6PH), EC 4.2.1.126
   N-acetylmuramate 6-phosphate + H2O → N-Acetyl-D-glucosamine 6-phosphate + D-Lactate  (cytosol)
   Genes: WP_068609781.1

6. N-acetylglucosamine-6-phosphate deacetylase (AGDC), EC 3.5.1.25
   N-Acetyl-D-glucosamine 6-phosphate + H2O → Acetate + D-Glucosamine 6-phosphate  (cytosol)
   Genes: WP_068608900.1

7. Glucosamine-6-phosphate deaminase (G6PDA), EC 3.5.99.6
   D-Glucosamine 6-phosphate + H2O → D-Fructose 6-phosphate + Ammonium  (cytosol)
   Genes: WP_068608896.1

8. D-fructose 6-phosphate phosphatase (F6PP)
   D-Fructose 6-phosphate + H2O → D-Fructose + Phosphate  (cytosol)
   Genes: WP_082882664.1

9. Hexokinase (D-fructose:ATP) (HEX7), EC 2.7.1.4
   ATP + D-Fructose → ADP + D-Fructose 6-phosphate + H+  (cytosol)
   Genes: WP_068604286.1

10. Mannose-6-phosphate isomerase (MAN6PI), EC 5.3.1.8
   D-Mannose 6-phosphate ⇌ D-Fructose 6-phosphate  (cytosol)
   Genes: WP_068605852.1

11. Sorbitol-6-phosphate dehydrogenase (SBTPD), EC 1.1.1.140
   NAD+ + D-Sorbitol 6-phosphate ⇌ D-Fructose 6-phosphate + H+ + NADH  (cytosol)
   Genes: WP_068605812.1

12. Xylose isomerase (XYLI2), EC 5.3.1.5
   D-Glucose ⇌ D-Fructose  (cytosol)
   Genes: WP_068607335.1

13. N-acetylmannosamine 6-phosphate epimerase (AMANAPEr), EC 5.1.3.9
   N-Acetyl-D-mannosamine 6-phosphate ⇌ N-Acetyl-D-glucosamine 6-phosphate  (cytosol)
   Genes: WP_068607590.1

14. Alcohol dehydrogenase (methanol) (ALCD1), EC 1.1.1.244
   Methanol + NAD+ ⇌ Formaldehyde + H+ + NADH  (cytosol)
   Genes: WP_068604963.1

15. Alcohol dehydrogenase (butanol) (ALCD4), EC 1.1.1, 1.1.1.-
   NAD+ + Butanol ⇌ Butanal + H+ + NADH  (cytosol)
   Genes: WP_068604963.1

16. Butyraldehyde:ferredoxin oxidoreductase (BUTAFDOR)
   Butanal + H2O + Ferredoxin (oxidized form 4:2) ⇌ Butyrate (n-C4:0) + 3 H+ + Ferredoxin (reduced form 4:2)  (cytosol)

17. 4-methyl-2-oxopentaoate dehydrogenase (ferredoxin) (VOR1b)
   4-Methyl-2-oxopentanoate + CoA + Ferredoxin (oxidized form 4:2) ⇌ CO2 + H+ + Isovaleryl-CoA + Ferredoxin (reduced form 4:2)  (cytosol)

18. Allantoate amidohydrolase (ALLTAMH), EC 3.5.3.9
   Allantoate + 2 H+ + 2 H2O → CO2 + 2 Ammonium + (-)-Ureidoglycolate  (cytosol)
   Genes: WP_068611159.1

19. N-acetyl-D-mannosamine kinase (AMANK), EC 2.7.1.60
   N-Acetyl-D-mannosamine + ATP → N-Acetyl-D-mannosamine 6-phosphate + ADP + H+  (cytosol)
   Genes: WP_068606671.1

20. L-fucose isomerase (ARABDI), EC 5.3.1.3
   D Arabinose ⇌ D-Ribulose  (cytosol)
   Genes: WP_068607574.1 or WP_068609067.1

21. L-arabinose isomerase (ARAI), EC 5.3.1.4
   L-Arabinose ⇌ L-Ribulose  (cytosol)
   Genes: WP_068611231.1

22. L-ribulokinase (L-ribulose) (RBK_L1), EC 2.7.1.16
   ATP + L-Ribulose → ADP + H+ + L-Ribulose 5-phosphate  (cytosol)
   Genes: WP_068609737.1

23. L-ribulose-phosphate 4-epimerase (RBP4E), EC 5.1.3.4
   L-Ribulose 5-phosphate ⇌ D-Xylulose 5-phosphate  (cytosol)
   Genes: WP_082882646.1

24. 6-phospho-beta-glucosidase (BGLA1)
   H2O + 6pgg c → D-Glucose 6-phosphate + D-Glucose  (cytosol)
   Genes: WP_068609784.1

25. 3,5-cyclic-nucleotide phosphodiesterase (CDGUNPD)
   H2O + Cyclic diguanosine monophosphate → H+ + 5-Phosphoguanylyl(3->5)guanosine  (cytosol)
   Genes: WP_068605234.1 or WP_068605771.1 or WP_068605958.1 or WP_068607734.1 or WP_068609612.1 or WP_068610057.1 or WP_068610351.1 or WP_068610473.1 or WP_068610611.1

26. Cytidine hydrolase (CYTDH), EC 3.2.2.8
   Cytidine + H2O → Cytosine + D-Ribose  (cytosol)
   Genes: WP_068610839.1

27. Ribokinase (RBK), EC 2.7.1.15
   ATP + D-Ribose → ADP + H+ + Alpha-D-Ribose 5-phosphate  (cytosol)
   Genes: WP_068610906.1 or WP_082882288.1

28. Phosphopentomutase (PPM), EC 5.4.2, 5.4.2.2, 5.4.2.7
   Alpha-D-Ribose 1-phosphate ⇌ Alpha-D-Ribose 5-phosphate  (cytosol)
   Genes: WP_068609347.1

29. Ribose 5-phosphate phosphatase (R5PP)
   H2O + Alpha-D-Ribose 5-phosphate → Phosphate + D-Ribose  (cytosol)
   Genes: WP_082882664.1

30. Diacetylchitobiose-6-phosphate hydrolase (DC6PH)
   Diacetylchitobiose-6-phosphate + H2O → N-Acetyl-D-glucosamine + N-Acetyl-D-glucosamine 6-phosphate  (cytosol)
   Genes: WP_068609784.1

31. Deoxyribokinase (DRBK), EC 2.7.1.15
   ATP + Deoxyribose → 2-Deoxy-D-ribose 5-phosphate + ADP + H+  (cytosol)
   Genes: WP_082882288.1

32. Deoxyribose-phosphate aldolase (DRPA), EC 4.1.2.4
   2-Deoxy-D-ribose 5-phosphate → Acetaldehyde + Glyceraldehyde 3-phosphate  (cytosol)
   Genes: WP_068607715.1

33. Aldehyde dehydrogenase (acetaldehyde, NAD) (ALDD2x), EC 1.2.1.5
   Acetaldehyde + H2O + NAD+ → Acetate + 2 H+ + NADH  (cytosol)
   Genes: WP_082882595.1

34. Tagatose-bisphosphate aldolase (TGBPA), EC 4.1.2.40
   D-Tagatose 1,6-biphosphate ⇌ Dihydroxyacetone phosphate + Glyceraldehyde 3-phosphate  (cytosol)

35. L-fuculose 1-phosphate aldolase (FCLPA), EC 4.1.2.17
   L-Fuculose 1-phosphate ⇌ Dihydroxyacetone phosphate + L-Lactaldehyde  (cytosol)
   Genes: WP_068607576.1

36. Rhamnulose-1-phosphate aldolase (RMPA), EC 4.1.2.19
   L-Rhamnulose 1-phosphate ⇌ Dihydroxyacetone phosphate + L-Lactaldehyde  (cytosol)

37. Lactaldehyde dehydrogenase (LCADi), EC 1.2.1.22
   H2O + L-Lactaldehyde + NAD+ → 2 H+ + L-Lactate + NADH  (cytosol)

38. Lacaldehyde reductase (S-propane-1,2-diol forming) (LCARS), EC 1.1.1.77
   H+ + L-Lactaldehyde + NADH ⇌ (S)-Propane-1,2-diol + NAD+  (cytosol)
   Genes: WP_082882595.1

39. Phosphopentomutase 2 (deoxyribose) (PPM2), EC 5.4.2.7
   2-Deoxy-D-ribose 1-phosphate ⇌ 2-Deoxy-D-ribose 5-phosphate  (cytosol)
   Genes: WP_068609347.1

40. L-fucose isomerase (FCI), EC 5.3.1.3
   L-Fucose ⇌ L-fuculose  (cytosol)
   Genes: WP_068607574.1

41. L-fuculokinase (FCLK), EC 2.7.1.51
   ATP + L-fuculose → ADP + L-Fuculose 1-phosphate + H+  (cytosol)

42. Beta-fructofuranosidase (FFSD), EC 3.2.1.26
   H2O + Sucrose 6-phosphate → D-Fructose + D-Glucose 6-phosphate  (cytosol)
   Genes: WP_082882415.1

43. Glycerol-2-phosphate phosphatase (G2PP), EC 3.1.3.19
   Glycerol 2-phosphate + H2O → Glycerol + Phosphate  (cytosol)
   Genes: WP_068604008.1 or WP_068609606.1

44. Glycerol dehydrogenase (GLYCDx), EC 1.1.1.6
   Glycerol + NAD+ → Dihydroxyacetone + H+ + NADH  (cytosol)

45. Glycerol kinase (GLYK), EC 2.7.1.30
   ATP + Glycerol → ADP + Glycerol 3-phosphate + H+  (cytosol)
   Genes: WP_068603191.1

46. Glycerol-3-phosphatase (G3PT), EC 3.1.3.21
   Glycerol 3-phosphate + H2O → Glycerol + Phosphate  (cytosol)
   Genes: WP_082882664.1

47. L-galactonate oxidoreductase (GALCTLO), EC 1.1.1.
   L-Galactonate + NAD+ → H+ + NADH + D-Tagaturonate  (cytosol)

48. Glucuronate isomerase (D-galacturonate) (GUI2), EC 5.3.1.12
   D-Galacturonate ⇌ D-Tagaturonate  (cytosol)
   Genes: WP_068610151.1

49. A-galactosidase (melibiose) (GALS3), EC 3.2.1.22
   H2O + Melibiose → D-Galactose + D-Glucose  (cytosol)
   Genes: WP_068604294.1 or WP_068605769.1 or WP_068606824.1 or WP_068610043.1 or WP_082882678.1

50. Galactokinase (GALKr), EC 2.7.1.6
   ATP + D-Galactose ⇌ ADP + Alpha-D-Galactose 1-phosphate + H+  (cytosol)
   Genes: WP_068605936.1 or WP_068607003.1

51. UDPglucose--hexose-1-phosphate uridylyltransferase (UGLT), EC 2.7.7.12
   Alpha-D-Galactose 1-phosphate + UDPglucose ⇌ D-Glucose 1-phosphate + UDPgalactose  (cytosol)

52. UDPglucose 4-epimerase (UDPG4E), EC 5.1.3.2
   UDPglucose ⇌ UDPgalactose  (cytosol)
   Genes: WP_068605490.1 or WP_068605497.1 or WP_068605787.1 or WP_068607001.1

53. Galactitol-1-phosphate dehydrogenase (GLTPD), EC 1.1.1.251, 1.1.1.
   Galactitol 1-phosphate + NAD+ ⇌ H+ + NADH + D-Tagatose 6-phosphate  (cytosol)

54. Phosphofructokinase (PFK_2), EC 2.7.1.56
   ATP + D-Tagatose 6-phosphate → ADP + H+ + D-Tagatose 1,6-biphosphate  (cytosol)
   Genes: WP_068609980.1

55. Glucuronate isomerase (D-glucuronate) (GUI1), EC 5.3.1.12
   D-Glucuronate ⇌ D-Fructuronate  (cytosol)
   Genes: WP_068610151.1

56. Mannonate oxidoreductase (MANAO), EC 1.1.1.57
   D-Mannonate + NAD+ ⇌ D-Fructuronate + H+ + NADH  (cytosol)

57. 3-hydroxyadipyl-CoA dehydrogenase (NAD+) (HADPCOADH3), EC 1.1.1.35
   (3S)-3-Hydroxyadipyl-CoA + NAD+ ⇌ H+ + NADH + 3-Oxoadipyl-CoA  (cytosol)

58. Hydroxypyruvate isomerase (HPYRI), EC 5.3.1.22
   Hydroxypyruvate ⇌ 2-Hydroxy-3-oxopropanoate  (cytosol)
   Genes: WP_082882355.1

59. Tartronate semialdehyde reductase (TRSARr), EC 1.1.1.60
   2-Hydroxy-3-oxopropanoate + H+ + NADH ⇌ (R)-Glycerate + NAD+  (cytosol)
   Genes: WP_068605888.1

60. Hydroxypyruvate reductase (NADH) (HPYRRx), EC 1.1.1.81
   H+ + Hydroxypyruvate + NADH → (R)-Glycerate + NAD+  (cytosol)
   Genes: WP_068604653.1 or WP_068606146.1 or WP_068609284.1

61. Ketoinositol reductase (INOSR)
   Myo-Inositol + NADP+ ⇌ H+ + NADPH + 2-Inosose  (cytosol)
   Genes: WP_068603813.1 or WP_068610262.1

62. B-galactosidase (LACZ), EC 3.2.1.23
   H2O + Lactose → D-Galactose + D-Glucose  (cytosol)
   Genes: WP_068605956.1 or WP_068607222.1 or WP_068609733.1 or WP_068609757.1

63. 2-methylcitrate synthase (MCITS), EC 2.3.3.5
   H2O + Oxaloacetate + Propanoyl-CoA → 2-Methylcitrate + CoA + H+  (cytosol)

64. 2-methylcitrate dehydratase (MCITD), EC 4.2.1.79
   2-Methylcitrate → Cis-2-Methylaconitate + H2O  (cytosol)

65. 2-methylisocitrate dehydratase (MICITDr), EC 4.2.1.99
   Cis-2-Methylaconitate + H2O ⇌ Methylisocitrate  (cytosol)
   Genes: WP_068604048.1

66. Methylisocitrate lyase (MCITL2), EC 4.1.3.30
   Methylisocitrate ⇌ Pyruvate + Succinate  (cytosol)
   Genes: WP_068604970.1

67. Maltodextrin glucosidase (maltoheptaose) (MLTG5), EC 3.2.1.20
   H2O + Maltoheptaose → D-Glucose + Maltohexaose  (cytosol)
   Genes: WP_082882678.1

68. Maltodextrin glucosidase (maltohexaose) (MLTG4), EC 3.2.1.20
   H2O + Maltohexaose → D-Glucose + Maltopentaose  (cytosol)
   Genes: WP_082882678.1

69. Maltodextrin glucosidase (maltopentaose) (MLTG3), EC 3.2.1.74
   H2O + Maltopentaose → D-Glucose + Maltotetraose  (cytosol)
   Genes: WP_082882678.1

70. Maltodextrin glucosidase (maltotetraose) (MLTG2)
   H2O + Maltotetraose → D-Glucose + Maltotriose  (cytosol)
   Genes: WP_082882678.1

71. Maltodextrin glucosidase (maltotriose) (MLTG1), EC 3.2.1.20
   H2O + Maltotriose → D-Glucose + Maltose  (cytosol)
   Genes: WP_082882678.1

72. D-mannonate hydrolyase (MNNH), EC 4.2.1.8
   D-Mannonate → 2-Dehydro-3-deoxy-D-gluconate + H2O  (cytosol)
   Genes: WP_068603369.1

73. 2-dehydro-3-deoxygluconokinase (DDGLK), EC 2.7.1.45
   2-Dehydro-3-deoxy-D-gluconate + ATP → 2-Dehydro-3-deoxy-D-gluconate 6-phosphate + ADP + H+  (cytosol)
   Genes: WP_082882673.1

74. Phenylacetate-CoA ligase (PACCOAL), EC 6.2.1.30
   ATP + CoA + Phenylacetic acid → AMP + Phenylacetyl-CoA + Diphosphate  (cytosol)
   Genes: WP_082882747.1

75. Phosphoglycolate phosphatase (PGLYCP), EC 3.1.3.18
   2-Phosphoglycolate + H2O → Glycolate + Phosphate  (cytosol)
   Genes: WP_068606673.1 or WP_068607721.1 or WP_068610123.1

76. Glycolate oxidase (GLYCTO2)
   Glycolate + Ubiquinone-8 → Glyoxylate + Ubiquinol-8  (cytosol)
   Genes: WP_068610105.1

77. Glycolate oxidase (GLYCTO3)
   Glycolate + Menaquinone 8 → Glyoxylate + Menaquinol 8  (cytosol)
   Genes: WP_068610105.1

78. Glycolate oxidase (GLYCTO4)
   2-Demethylmenaquinone 8 + Glycolate → 2-Demethylmenaquinol 8 + Glyoxylate  (cytosol)
   Genes: WP_068610105.1

79. Phosphomannomutase (PMANM), EC 5.4.2.8
   D-Mannose 1-phosphate ⇌ D-Mannose 6-phosphate  (cytosol)
   Genes: WP_068606396.1

80. Mannose 6-phosphate phosphatase (MN6PP)
   H2O + D-Mannose 6-phosphate → D-Mannose + Phosphate  (cytosol)
   Genes: WP_068609005.1 or WP_082882664.1

81. Hexokinase (D-mannose:ATP) (HEX4), EC 2.7.1.7
   ATP + D-Mannose → ADP + H+ + D-Mannose 6-phosphate  (cytosol)

82. Phosphate acetyltransferase (PTA2), EC 2.3.1.8
   Phosphate + Propanoyl-CoA → CoA + Propanoyl phosphate  (cytosol)

83. Propionate kinase (PPAKr), EC 2.7.2.15
   ADP + Propanoyl phosphate ⇌ ATP + Propionate (n-C3:0)  (cytosol)
   Genes: WP_068609155.1

84. L-rhamnose isomerase (RMI), EC 5.3.1.14
   L-Rhamnose ⇌ L-Rhamnulose  (cytosol)
   Genes: WP_068605811.1

85. Rhamnulokinase (RMK), EC 2.7.1.5
   ATP + L-Rhamnulose → ADP + H+ + L-Rhamnulose 1-phosphate  (cytosol)
   Genes: WP_068605810.1

86. Sucrose hydrolyzing enzyme (SUCR), EC 3.2.1.48
   H2O + Sucrose → D-Fructose + D-Glucose  (cytosol)
   Genes: WP_082882415.1

87. Taurine dioxygenase (TAUDO), EC 1.14.11.17
   2-Oxoglutarate + O2 + Taurine → Aminoacetaldehyde + CO2 + H+ + Sulfite + Succinate  (cytosol)
   Genes: WP_082882498.1

88. Uridine hydrolase (URIH), EC 3.2.2.3
   H2O + Uridine → D-Ribose + Uracil  (cytosol)
   Genes: WP_068610839.1

89. Xylose isomerase (XYLI1), EC 5.3.1.5
   D-Xylose ⇌ D-Xylulose  (cytosol)
   Genes: WP_068607335.1

90. Xylulokinase (XYLK), EC 2.7.1.17
   ATP + D-Xylulose → ADP + H+ + D-Xylulose 5-phosphate  (cytosol)
   Genes: WP_068604303.1 or WP_068607337.1

91. L-xylulokinase (XYLK2), EC 2.7.1.53
   ATP + L-Xylulose → ADP + H+ + L-Xylulose 5-phosphate  (cytosol)

92. L-xylulose 5-phosphate 3-epimerase (X5PL3E), EC 5.1.3.22
   L-Xylulose 5-phosphate → L-Ribulose 5-phosphate  (cytosol)
   Genes: WP_068605731.1 or WP_082882646.1